Organism: Lyngbya aestuarii BL J. Proteins placed by automatic annotation (unreviewed entries).

Member: dTDP-4-dehydrorhamnose 3,5-epimerase (EC 5.1.3.13). Genes: rfbC (M595_1753, U7QK97)
  dTDP-4-dehydro-6-deoxy-alpha-D-glucose = dTDP-4-dehydro-beta-L-rhamnose [RHEA:16969]
Other members. Genes: M595_5685 (U7QCA2), M595_1752 (U7QPB4)

Pathway: dTDP-L-rhamnose biosynthesis (carbohydrate biosynthesis) in Lyngbya aestuarii BL J.
